One subsystem of Path2Models BMID000000141923, a genome-scale metabolic model of Wolbachia sp. subsp. Drosophila simulans (strain wRi): 13 reactions and 18 genes.
The model assigns no subsystems; reactions are grouped by the KEGG pathway of their KEGG reaction, so a group may be only a fragment of its pathway. Arrows are two-way because the pipeline did not curate directions.

1. UDP-N-acetylmuramoyl-L-alanyl-D-glutamyl-meso-2,6-diaminoheptanedioate:D-alanyl-D-alanine ligase(ADP-forming), EC 6.3.2.10, 6.3.2.15
   H(+) + UDP-N-acetylmuramoyl-L-alanyl-D-glutamyl-6-carboxy-L-lysyl-D-alanyl-D-alanine + ADP + phosphate <-> UDP-N-acetylmuramoyl-L-alanyl-D-gamma-glutamyl-meso-2,6-diaminoheptanedioate(4-) + ATP + D-alanyl-D-alanine  (intracellular)
   Genes: WRi_013010 or MetaCyc_GHAN_1231_MONOMER

2. UDP-N-acetylmuramoyl-L-alanyl-D-glutamyl-L-lysine:alanyl-D-alanine ligase (ADP-forming), EC 6.3.2.10
   H(+) + ADP + UDP-N-acetyl-alpha-D-muramoyl-L-alanyl-gamma-D-glutamyl-L-lysyl-D-alanyl-D-alanine + phosphate <-> ATP + D-alanyl-D-alanine + UDP-N-acetylmuramoyl-L-alanyl-D-gamma-glutamyl-L-lysine(3-)  (intracellular)
   Genes: WRi_013010

3. D-alanine:D-alanine ligase (ADP-forming), EC 6.3.2.4
   H(+) + D-alanyl-D-alanine + ADP + phosphate <-> 2 D-alanine zwitterion + ATP  (intracellular)
   Genes: WRi_001550 or MetaCyc_GHAN_143_MONOMER

4. UDP-N-acetylmuramoyl-L-alanyl-D-glutamate:(L)-meso-2,6-diaminoheptanedioate gamma-ligase (ADP-forming), EC 6.3.2.13
   H(+) + UDP-N-acetylmuramoyl-L-alanyl-D-gamma-glutamyl-meso-2,6-diaminoheptanedioate(4-) + ADP + phosphate <-> ATP + meso-2,6-diaminopimelic acid dizwitterion + UDP-N-acetylmuramoyl-L-alanyl-D-glutamate(4-)  (intracellular)
   Genes: WRi_008770 or MetaCyc_GHAN_826_MONOMER

5. UDP-N-acetylmuramoyl-L-alanine:D-glutamate ligase(ADP-forming), EC 6.3.2.9
   H(+) + ADP + phosphate + UDP-N-acetylmuramoyl-L-alanyl-D-glutamate(4-) <-> UDP-N-acetylmuramoyl-L-alaninate(3-) + ATP + D-glutamate  (intracellular)
   Genes: WRi_008130 or MetaCyc_GHAN_766_MONOMER

6. UDP-N-acetylmuramate:L-alanine ligase (ADP-forming), EC 6.3.2.8
   H(+) + UDP-N-acetylmuramoyl-L-alaninate(3-) + ADP + phosphate <-> ATP + L-alanine zwitterion + UDP-N-acetyl-alpha-D-muramate  (intracellular)
   Genes: WRi_002500 or MetaCyc_GHAN_229_MONOMER

7. UDP-N-acetylmuramate:NADP+ oxidoreductase, EC 1.1.1.158
   H(+) + NADH(2-) + UDP-N-acetyl-3-O-(1-carboxylatovinyl)-alpha-D-glucosamine <-> UDP-N-acetyl-alpha-D-muramate + NAD(+)  (intracellular)
   Genes: WRi_003550

8. UDP-N-acetylmuramate:NADP+ oxidoreductase, EC 1.1.1.158
   H(+) + UDP-N-acetyl-3-O-(1-carboxylatovinyl)-alpha-D-glucosamine + NADPH <-> NADP(+) + UDP-N-acetyl-alpha-D-muramate  (intracellular)
   Genes: WRi_003550 or MetaCyc_GHAN_330_MONOMER

9. UDP-N-acetyl-D-glucosamine:N-acetyl-alpha-D-muramyl(oyl-L-Ala-gamma-D-Glu-L-Lys-D-Ala-D-Ala)-diphosphoundecaprenol 4-beta-N-acetylglucosaminlytransferase, EC 2.4.1.227
   H(+) + undecaprenyldiphosphonato-N-acetyl-(N-acetylglucosaminyl)muramoyl-L-alanyl-gamma-D-glutamyl-L-lysyl-D-alanyl-D-alanine + UDP <-> undecaprenyldiphosphonato-N-acetylmuramoyl-L-alanyl-D-gamma-glutamyl-L-lysyl-D-alanyl-D-alanine + UDP-N-acetyl-alpha-D-glucosamine(2-)  (intracellular)
   Genes: WRi_004740

10. UDPMurAc(oyl-L-Ala-D-gamma-Glu-L-Lys-D-Ala-D-Ala):undecaprenyl-phosphate phospho-N-acetylmuramoyl-pentapeptide-transferase, EC 2.7.8.13
   undecaprenyldiphosphonato-N-acetylmuramoyl-L-alanyl-D-gamma-glutamyl-L-lysyl-D-alanyl-D-alanine + UMP(2-) <-> UDP-N-acetyl-alpha-D-muramoyl-L-alanyl-gamma-D-glutamyl-L-lysyl-D-alanyl-D-alanine + ditrans,octacis-undecaprenyl phosphate  (intracellular)
   Genes: WRi_012770

11. UDP-N-acetylmuramoyl-L-alanyl-gamma-D-glutamyl-meso-2,6-diaminopimeloyl-D-alanyl-D-alanine:undecaprenyl-phosphate phospho-N-acetylmuramoyl-pentapeptide-transferase, EC 2.7.8.13
   UDP-N-acetylmuramoyl-L-alanyl-D-glutamyl-6-carboxy-L-lysyl-D-alanyl-D-alanine + ditrans,octacis-undecaprenyl phosphate <-> N-acetylmuramoyl-L-alanyl-D-glutamyl-meso-2,6-diaminopimelyl-D-alanyl-D-alanine-diphosphoundecaprenol + UMP(2-)  (intracellular)
   Genes: WRi_012770 or MetaCyc_GHAN_1207_MONOMER

12. UDP-N-acetyl-D-glucosamine:undecaprenyl-diphospho-N-acetylmuramoyl-L-alanyl-gamma-D-glutamyl-meso-2,6-diaminopimeloyl-D-alanyl-D-alanine 4-beta-N-acetylglucosaminlytransferase, EC 2.4.1.227
   H(+) + N-acetylmuramoyl-L-alanyl-D-glutamyl-meso-2,6-diaminopimelyl-D-alanyl-D-alanine-diphosphoundecaprenyl-N-acetylglucosamine + UDP <-> N-acetylmuramoyl-L-alanyl-D-glutamyl-meso-2,6-diaminopimelyl-D-alanyl-D-alanine-diphosphoundecaprenol + UDP-N-acetyl-alpha-D-glucosamine(2-)  (intracellular)
   Genes: WRi_004740 or MetaCyc_GHAN_439_MONOMER

13. Phosphoenolpyruvate:UDP-N-acetyl-D-glucosamine 1-carboxyvinyl-transferase, EC 2.5.1.7
   UDP-N-acetyl-alpha-D-glucosamine(2-) + phosphoenolpyruvate <-> UDP-N-acetyl-3-O-(1-carboxylatovinyl)-alpha-D-glucosamine + phosphate  (intracellular)
   Genes: WRi_011710 or MetaCyc_GHAN_1105_MONOMER

Genes: WRi_013010, MetaCyc_GHAN_1231_MONOMER, WRi_008770, MetaCyc_GHAN_826_MONOMER, WRi_002500, MetaCyc_GHAN_229_MONOMER, WRi_008130, MetaCyc_GHAN_766_MONOMER, WRi_011710, MetaCyc_GHAN_1105_MONOMER, WRi_003550, MetaCyc_GHAN_330_MONOMER, WRi_004740, WRi_012770, WRi_001550, MetaCyc_GHAN_143_MONOMER, MetaCyc_GHAN_1207_MONOMER, MetaCyc_GHAN_439_MONOMER

Subsystem: Peptidoglycan biosynthesis